Drug metabolism in Haemonchus contortus (part 1 of 3)
Subsystem of Haecon_GEMv09 (haecon-GEM), a genome-scale metabolic model of Haemonchus contortus. It holds 558 reactions and 31 genes.

reaction | equation | compartment | EC | gene rule | PMID
uptake of 1-OH-midazolam-glucuronide into hepatocytes | 1'-OH-midazolam-glucuronide [extracellular] <=> 1'-OH-midazolam-glucuronide [cytosol] | several | - | - | -
1HMDGLUCitr | 1'-OH-midazolam-glucuronide [endoplasmic reticulum] <=> 1'-OH-midazolam-glucuronide [cytosol] | several | - | - | -
beta oxidation of 3-S-hydroxy-pravastatin-CoA to tatranor-CoA derivative in hepatocytes, mitochondria | 2 CoA + 2 FAD + 2 H2O + 2 NAD+ + 3'-S-hydroxy-pravastatin-CoA => 2 acetyl-CoA + 2 FADH2 + 2 H+ + 2 NADH + O2 + 3'-S-hydroxy-pravastatin-tetranor-CoA | mitochondria | 1.3.99.-, 4.2.1.17, 1.1.1.211, 2.3.1.16 | V3C99_002456 or V3C99_005832 or V3C99_013637 | -
3HPVSTETCOAitm | 3'-S-hydroxy-pravastatin-tetranor-CoA [mitochondria] <=> 3'-S-hydroxy-pravastatin-tetranor-CoA [cytosol] | several | - | - | -
3HPVSTETCOAitx | 3'-S-hydroxy-pravastatin-tetranor-CoA [peroxisome] <=> 3'-S-hydroxy-pravastatin-tetranor-CoA [cytosol] | several | - | - | -
3HPVSTEThc | H2O + 3'-S-hydroxy-pravastatin-tetranor-CoA => CoA + H+ + 3'-S-hydroxy-pravastatin-tetranor | cytosol | - | - | -
efflux of 3-S-hydroxy-pravastatin-tetranor into bile | ATP [cytosol] + H2O [cytosol] + 3'-S-hydroxy-pravastatin-tetranor [cytosol] => ADP [cytosol] + H+ [cytosol] + Pi [cytosol] + 3'-S-hydroxy-pravastatin-tetranor [extracellular] | several | - | V3C99_002790 or V3C99_008223 or V3C99_008229 or V3C99_008672 or V3C99_008675 or V3C99_010198 or V3C99_017265 | -
exit of 3-S-hydroxy-pravastatin-tetranor into hepatic vein | 3'-S-hydroxy-pravastatin-tetranor [cytosol] <=> 3'-S-hydroxy-pravastatin-tetranor [extracellular] | several | - | - | -
formation of 3-methoxy-acetaminophen in hepatocytes | SAM + 3-hydroxy-acetaminophen => H+ + SAH + 3-methoxy-acetaminophen | cytosol | - | - | -
sulphation of 3-methoxy-acetaminophen in hepatocytes | PAPS + SAH + 3-methoxy-acetaminophen => PAP + SAM + sulphate-conjugate-3-methoxy-acetaminophen | cytosol | - | - | -
PAPitr | PAP [endoplasmic reticulum] <=> PAP [cytosol] | several | - | - | -
efflux of sulphate-conjugate-3-methoxy-acetaminophen into hepatic vein | ATP [cytosol] + H2O [cytosol] + sulphate-conjugate-3-methoxy-acetaminophen [cytosol] => ADP [cytosol] + H+ [cytosol] + Pi [cytosol] + sulphate-conjugate-3-methoxy-acetaminophen [extracellular] | several | - | - | -
3MEACMPitr | 3-methoxy-acetaminophen [cytosol] <=> 3-methoxy-acetaminophen [endoplasmic reticulum] | several | - | - | -
glucuronidation of 3-methoxy-acetaminophen in hepatocytes | SAH + UDP-glucuronate + 3-methoxy-acetaminophen => SAM + UDP + glucuronide-conjugate of 3-methoxy-acetaminophen | endoplasmic reticulum | 2.4.1.17 | V3C99_007540 | -
GLC3MEACPitr | glucuronide-conjugate of 3-methoxy-acetaminophen [cytosol] <=> glucuronide-conjugate of 3-methoxy-acetaminophen [endoplasmic reticulum] | several | - | - | -
efflux of 3-OH-acetaminophen into hepatic vein | ATP [cytosol] + H2O [cytosol] + 3-hydroxy-acetaminophen [cytosol] => ADP [cytosol] + H+ [cytosol] + Pi [cytosol] + 3-hydroxy-acetaminophen [extracellular] | several | - | - | -
oxidation of 3-alpha-iso-pravastatin to 5,6-epoxy-3-alpha-iso-pravastatin in hepatocytes | H+ + NADPH + O2 + 3-alpha-iso-pravastatin => H2O + NADP+ + 5,6-epoxy-3-alpha-iso-pravastatin | endoplasmic reticulum | 1.14.13.- | V3C99_014759 or V3C99_014761 | -
56EPPVSitr | 5,6-epoxy-3-alpha-iso-pravastatin [endoplasmic reticulum] <=> 5,6-epoxy-3-alpha-iso-pravastatin [cytosol] | several | - | - | -
efflux of 5,6-epoxy-3-alpha-iso-pravastatin into bile | ATP [cytosol] + H2O [cytosol] + 5,6-epoxy-3-alpha-iso-pravastatin [cytosol] => ADP [cytosol] + H+ [cytosol] + Pi [cytosol] + 5,6-epoxy-3-alpha-iso-pravastatin [extracellular] | several | - | V3C99_002790 or V3C99_008223 or V3C99_008229 or V3C99_008672 or V3C99_008675 or V3C99_010198 or V3C99_017265 | -
exit of 5,6-epoxy-3-alpha-iso-pravastatin into hepatic vein | 5,6-epoxy-3-alpha-iso-pravastatin [cytosol] <=> 5,6-epoxy-3-alpha-iso-pravastatin [extracellular] | several | - | - | -
exit of 5-hydroxy-fluvastatin-glucuronide into hepatic vein for excretion in urine | 5-hydroxy-fluvastatin-glucuronide [cytosol] <=> 5-hydroxy-fluvastatin-glucuronide [extracellular] | several | - | - | -
conversion of 6-beta-carboxy simvastatin lactone to acid form | H2O + 6'-beta-carboxy-simvastatin-lactone form => H+ + 6'-beta-carboxy-simvastatin-acid form | cytosol | 3.1.1.2 | V3C99_006366 | -
efflux of 6-beta-carboxy-simvastatin-acid form into bile | ATP [cytosol] + H2O [cytosol] + 6'-beta-carboxy-simvastatin-acid form [cytosol] => ADP [cytosol] + H+ [cytosol] + Pi [cytosol] + 6'-beta-carboxy-simvastatin-acid form [extracellular] | several | - | - | -
uptake of 6-beta-hydroxy-lovastatin by hepatocytes | 6'-beta-hydroxy-lovastatin lactone form [extracellular] <=> 6'-beta-hydroxy-lovastatin lactone form [cytosol] | several | - | - | -
conversion of lactone form of 6-beta-hydroxy-lovastatin to acid form | H2O + 6'-beta-hydroxy-lovastatin lactone form => H+ + 6'-beta-hydroxy-lovastatin-acid form | cytosol | 3.1.1.2 | V3C99_006366 | -
acid catalyzed rearrangement of 6-beta-hydroxy-lovastatin-acid form | 6'-beta-hydroxy-lovastatin-acid form => 3'-hydroxy-iso-delta-4',5'-hydroxy acid form of lovastatin | cytosol | - | - | -
release of 3-hydroxy-iso-delta-4,5-hydroxy acid form of lovastatin into bile | ATP [cytosol] + H2O [cytosol] + 3'-hydroxy-iso-delta-4',5'-hydroxy acid form of lovastatin [cytosol] => ADP [cytosol] + H+ [cytosol] + Pi [cytosol] + 3'-hydroxy-iso-delta-4',5'-hydroxy acid form of lovastatin [extracellular] | several | - | V3C99_006669 or V3C99_010198 | -
6HLVSTACIDitr | 6'-beta-hydroxy-lovastatin-acid form [endoplasmic reticulum] <=> 6'-beta-hydroxy-lovastatin-acid form [cytosol] | several | - | - | -
6HLVSTitr | 6'-beta-hydroxy-lovastatin lactone form [endoplasmic reticulum] <=> 6'-beta-hydroxy-lovastatin lactone form [cytosol] | several | - | - | -
conversion of 6-beta-hydroxy-methyl simvastatin lactone to acid form | H2O + 6'-beta-hydroxy-methyl-simvastatin-lactone form => H+ + 6'-beta-hydroxy-methyl-simvastatin-acid form | cytosol | 3.1.1.2 | V3C99_006366 | -
efflux of 6-beta-hydroxy-methyl-simvastatin-acid into bile | ATP [cytosol] + H2O [cytosol] + 6'-beta-hydroxy-methyl-simvastatin-acid form [cytosol] => ADP [cytosol] + H+ [cytosol] + Pi [cytosol] + 6'-beta-hydroxy-methyl-simvastatin-acid form [extracellular] | several | - | - | -
uptake of 6-exomethylene-lovastatin by hepatocytes | 6'-exomethylene-lovastatin lactone form [extracellular] <=> 6'-exomethylene-lovastatin lactone form [cytosol] | several | - | - | -
conversion of lactone form of 6-exomethylene-lovastatin to acid form | H2O + 6'-exomethylene-lovastatin lactone form => H+ + 6'-exomethylene-lovastatin-acid form | cytosol | 3.1.1.2 | V3C99_006366 | -
release of 6-exomethylene-lovastatin-acid form into bile | ATP [cytosol] + H2O [cytosol] + 6'-exomethylene-lovastatin-acid form [cytosol] => ADP [cytosol] + H+ [cytosol] + Pi [cytosol] + 6'-exomethylene-lovastatin-acid form [extracellular] | several | - | V3C99_006669 or V3C99_010198 | -
6MELVACIDitr | 6'-exomethylene-lovastatin-acid form [endoplasmic reticulum] <=> 6'-exomethylene-lovastatin-acid form [cytosol] | several | - | - | -
6MELVSTitr | 6'-exomethylene-lovastatin lactone form [endoplasmic reticulum] <=> 6'-exomethylene-lovastatin lactone form [cytosol] | several | - | - | -
exit of 6-hydroxy-fluvastatin-glucuronide into hepatic vein for excretion in urine | 6-hydroxy-fluvastatin-glucuronide [cytosol] <=> 6-hydroxy-fluvastatin-glucuronide [extracellular] | several | - | - | -
efflux of 6-hydroxy-fluvastatin into bile for excretion into faeces | ATP [cytosol] + H2O [cytosol] + 6-hydroxy-fluvastatin [cytosol] => ADP [cytosol] + H+ [cytosol] + Pi [cytosol] + 6-hydroxy-fluvastatin [extracellular] | several | - | - | -
oxidation of 3-alpha-iso-pravastatin to 7-hydroxy-3-alpha-iso-pravastatin in hepatocytes | H+ + NADPH + O2 + 3-alpha-iso-pravastatin => H2O + NADP+ + 7-hydroxy-3-alpha-iso-pravastatin | endoplasmic reticulum | 1.14.13.- | V3C99_014759 or V3C99_014761 | -
7HPVSitr | 7-hydroxy-3-alpha-iso-pravastatin [endoplasmic reticulum] <=> 7-hydroxy-3-alpha-iso-pravastatin [cytosol] | several | - | - | -
efflux of 7-hydroxy-3-alpha-iso-pravastatin into bile | ATP [cytosol] + H2O [cytosol] + 7-hydroxy-3-alpha-iso-pravastatin [cytosol] => ADP [cytosol] + H+ [cytosol] + Pi [cytosol] + 7-hydroxy-3-alpha-iso-pravastatin [extracellular] | several | - | V3C99_002790 or V3C99_008223 or V3C99_008229 or V3C99_008672 or V3C99_008675 or V3C99_010198 or V3C99_017265 | -
exit of 7-hydroxy-3-alpha-iso-pravastatin into hepatic vein | 7-hydroxy-3-alpha-iso-pravastatin [cytosol] <=> 7-hydroxy-3-alpha-iso-pravastatin [extracellular] | several | - | - | -
uptake of allopurinol by the enterocytes | H+ [extracellular] + allopurinol [extracellular] => H+ [cytosol] + allopurinol [cytosol] | several | - | V3C99_013328 | -
oxidation of allopurinol to oxypurinol in hepatocytes | H2O + O2 + allopurinol => H2O2 + oxypurinol | cytosol | 1.17.3.2, 1.2.3.1 | V3C99_007776 | -
conjugation of oxypurinol to oxypurinol-1-riboside | oxypurinol + udp-ribose => H+ + UDP + oxypurinol-1-riboside | cytosol | - | - | -
release of oxypurinol-1-riboside into hepatic vein | oxypurinol-1-riboside [cytosol] <=> oxypurinol-1-riboside [extracellular] | several | - | - | -
conjugation of oxypurinol to oxypurinol-7-riboside | oxypurinol + udp-ribose => H+ + UDP + oxypurinol-7-riboside | cytosol | - | - | -
release of oxypurinol-7-riboside into hepatic vein | oxypurinol-7-riboside [cytosol] <=> oxypurinol-7-riboside [extracellular] | several | - | - | -
uptake of oxypurinol by hepatocytes | oxypurinol [extracellular] <=> oxypurinol [cytosol] | several | - | V3C99_016859 | -
release of oxypurinol into portal blood | H+ [cytosol] + oxypurinol [cytosol] <=> H+ [extracellular] + oxypurinol [extracellular] | several | - | - | -
uptake of allopurinol by the hepatocytes | allopurinol [extracellular] <=> allopurinol [cytosol] | several | - | V3C99_016859 | -
uptake of allopurinol by the enterocytes | Na+ [extracellular] + allopurinol [extracellular] => Na+ [cytosol] + allopurinol [cytosol] | several | - | V3C99_013328 | -
efflux of AM1Ac-cyclosporine into hepatic vein | AM1Ac (cyclosporine) [cytosol] <=> AM1Ac (cyclosporine) [extracellular] | several | - | - | -
efflux of AM1c-glucuronide into bile | ATP [cytosol] + H2O [cytosol] + AM1c-glucuronide (cyclosporine) [cytosol] => ADP [cytosol] + H+ [cytosol] + Pi [cytosol] + AM1c-glucuronide (cyclosporine) [extracellular] | several | - | - | -
release of S-carboxy ibuprofen glucuronide into hepatic vein | S-carboxy ibuprofen glucuronide [cytosol] <=> S-carboxy ibuprofen glucuronide [extracellular] | several | - | - | -
de-lactonization of cerivastatin-M31 to cerivastatin-M23 in hepatocytes | H+ + H2O + SAH + cerivastatin-M31 => SAM + cerivastatin-M23 | cytosol | - | - | -
efflux of cerivastatin-M23 into bile | ATP [cytosol] + H2O [cytosol] + cerivastatin-M23 [cytosol] => ADP [cytosol] + H+ [cytosol] + Pi [cytosol] + cerivastatin-M23 [extracellular] | several | - | V3C99_002790 or V3C99_008223 or V3C99_008229 or V3C99_008672 or V3C99_008675 | -
exit of cerivastatin-M23 into hepatic vein | cerivastatin-M23 [cytosol] <=> cerivastatin-M23 [extracellular] | several | - | - | -
exit of deoxy-fluvastatin-dinor into hepatic vein for excretion in urine | deoxy-fluvastatin-dinor [cytosol] <=> deoxy-fluvastatin-dinor [extracellular] | several | - | - | -
efflux of N-desisopropyl-fluvastatin into bile for excretion into faeces | ATP [cytosol] + H2O [cytosol] + N-desisopropyl-fluvastatin [cytosol] => ADP [cytosol] + H+ [cytosol] + Pi [cytosol] + N-desisopropyl-fluvastatin [extracellular] | several | - | - | -
efflux of 31-O-Desmethyl,19-Hydroxy,37, 39-Epoxy-tacrolimus into bile | ATP [cytosol] + H2O [cytosol] + 31-O-Desmethyl,19-Hydroxy,37, 39-Epoxy-tacrolimus [cytosol] => ADP [cytosol] + H+ [cytosol] + Pi [cytosol] + 31-O-Desmethyl,19-Hydroxy,37, 39-Epoxy-tacrolimus [extracellular] | several | - | - | -
exit of 31-O-Desmethyl,19-Hydroxy,37, 39-Epoxy-tacrolimus into hepatic vein | 31-O-Desmethyl,19-Hydroxy,37, 39-Epoxy-tacrolimus [cytosol] => 31-O-Desmethyl,19-Hydroxy,37, 39-Epoxy-tacrolimus [extracellular] | several | - | - | -
exit of des-isopropyl-dihydro-fluvastatin-tetranor-glucuronide into hepatic vein for excretion in urine | des-isopropyl-dihydro-fluvastatin-tetranor-glucuronide [cytosol] <=> des-isopropyl-dihydro-fluvastatin-tetranor-glucuronide [extracellular] | several | - | - | -
exit of des-isopropyl-dihydro-fluvastatin-tetranor into hepatic vein for excretion in urine | des-isopropyl-dihydro-fluvastatin-tetranor [cytosol] <=> des-isopropyl-dihydro-fluvastatin-tetranor [extracellular] | several | - | - | -
efflux of fluvastatin into bile for excretion into faeces | ATP [cytosol] + H2O [cytosol] + fluvastatin [cytosol] => ADP [cytosol] + H+ [cytosol] + Pi [cytosol] + fluvastatin [extracellular] | several | - | - | -
efflux of fluvastatin from enterocytes into portal blood | fluvastatin [cytosol] <=> fluvastatin [extracellular] | several | - | - | -
efflux of glucuronide-conjugate of 3-methoxy-acetaminophen into hepatic vein | ATP [cytosol] + H2O [cytosol] + glucuronide-conjugate of 3-methoxy-acetaminophen [cytosol] => ADP [cytosol] + H+ [cytosol] + Pi [cytosol] + glucuronide-conjugate of 3-methoxy-acetaminophen [extracellular] | several | - | - | -
efflux of glucuronide-thiomethyl-acetaminophen conjugate into hepatic vein | ATP [cytosol] + H2O [cytosol] + glucuronide-thiomethyl-acetaminophen conjugate [cytosol] => ADP [cytosol] + H+ [cytosol] + Pi [cytosol] + glucuronide-thiomethyl-acetaminophen conjugate [extracellular] | several | - | - | -
uptake of ibuprofen-R into hepatocytes | urate [cytosol] + ibuprofen-R [extracellular] <=> urate [extracellular] + ibuprofen-R [cytosol] | several | - | - | -
uptake of ibuprofen-S into hepatocytes | urate [cytosol] + ibuprofen-S [extracellular] <=> urate [extracellular] + ibuprofen-S [cytosol] | several | - | - | -
biliary excretion of ibuprofen from hepatocytes | ATP [cytosol] + H2O [cytosol] + ibuprofen-S [cytosol] => ADP [cytosol] + H+ [cytosol] + Pi [cytosol] + ibuprofen-S [extracellular] | several | - | - | -
passive diffusion of ibuprofen_S | ibuprofen-S [extracellular] <=> ibuprofen-S [cytosol] | several | - | - | -
IBUP_Sitr | ibuprofen-S [cytosol] <=> ibuprofen-S [endoplasmic reticulum] | several | - | - | -
glucuronidation of ibuprofen in hepatocytes | UDP-glucuronate + ibuprofen-S => UDP + ibuprofen acyl glucuronide | endoplasmic reticulum | 2.4.1.17 | V3C99_007540 | -
IBUPGLUCitr | ibuprofen acyl glucuronide [endoplasmic reticulum] <=> ibuprofen acyl glucuronide [cytosol] | several | - | - | -
uptake of ibuprofen acyl glucuronide into hepatocytes | ibuprofen acyl glucuronide [extracellular] <=> ibuprofen acyl glucuronide [cytosol] | several | - | - | -
release of iboprofen acyl glucuronides into the portal blood | ATP [cytosol] + H2O [cytosol] + ibuprofen acyl glucuronide [cytosol] => ADP [cytosol] + H+ [cytosol] + Pi [cytosol] + ibuprofen acyl glucuronide [extracellular] | several | - | - | -
oxidation of S-ibuprofen to 1-hydroxy ibuprofen | H+ + NADPH + O2 + ibuprofen-S => H2O + NADP+ + 1-hydroxy S-ibuprofen | endoplasmic reticulum | 1.14.13.- | V3C99_015041 or V3C99_015153 | -
glucuronidation of 1-hydroxy ibuprofen | UDP-glucuronate + 1-hydroxy S-ibuprofen => UDP + 1-hydroxy S-ibuprofen-glucuronide | endoplasmic reticulum | 2.4.1.17 | V3C99_007540 | -
1HIBUPGLUitr | 1-hydroxy S-ibuprofen-glucuronide [endoplasmic reticulum] <=> 1-hydroxy S-ibuprofen-glucuronide [cytosol] | several | - | - | -
release of 1-hydroxy S-ibuprofen-glucuronide into hepatic vein | 1-hydroxy S-ibuprofen-glucuronide [cytosol] <=> 1-hydroxy S-ibuprofen-glucuronide [extracellular] | several | - | - | -
1HIBUP_Sitr | 1-hydroxy S-ibuprofen [endoplasmic reticulum] <=> 1-hydroxy S-ibuprofen [cytosol] | several | - | - | -
release of 1-hydroxy-ibuprofen into hepatic vein | 1-hydroxy S-ibuprofen [cytosol] <=> 1-hydroxy S-ibuprofen [extracellular] | several | - | - | -
oxidation of S-ibuprofen to 2-hydroxy-ibuprofen in heaptocytes | H+ + NADPH + O2 + ibuprofen-S => H2O + NADP+ + 2-hydroxy-S-ibuprofen | endoplasmic reticulum | 1.14.13.-, 1.14.14.1 | V3C99_014759 or V3C99_014761 or V3C99_015041 or V3C99_015153 | -
glucuronidation of S-2-hydroxy ibuprofen | UDP-glucuronate + 2-hydroxy-S-ibuprofen => UDP + 2-hydroxy S-ibuprofen-glucuronide | endoplasmic reticulum | 2.4.1.17 | V3C99_007540 | -
2HIBUPGLUC_Sitr | 2-hydroxy S-ibuprofen-glucuronide [endoplasmic reticulum] <=> 2-hydroxy S-ibuprofen-glucuronide [cytosol] | several | - | - | -
release of 2-hydroxy S-ibuprofen-glucuronide into hepatic vein | 2-hydroxy S-ibuprofen-glucuronide [cytosol] <=> 2-hydroxy S-ibuprofen-glucuronide [extracellular] | several | - | - | -
2HIBUP_Sitr | 2-hydroxy-S-ibuprofen [endoplasmic reticulum] <=> 2-hydroxy-S-ibuprofen [cytosol] | several | - | - | -
release of S-2-hydroxy-ibuprofen into hepatic vein | 2-hydroxy-S-ibuprofen [cytosol] <=> 2-hydroxy-S-ibuprofen [extracellular] | several | - | - | -
oxidation of S-ibuprofen to 3-hydroxy-ibuprofen in heaptocytes | H+ + NADPH + O2 + ibuprofen-S => H2O + NADP+ + 3-hydroxy S-ibuprofen | endoplasmic reticulum | 1.14.13.-, 1.14.14.1 | V3C99_014759 or V3C99_014761 or V3C99_015041 or V3C99_015153 | -
glucuronidation of S-3-hydroxy ibuprofen | UDP-glucuronate + 3-hydroxy S-ibuprofen => UDP + 3-hydroxy S-ibuprofen-glucuronide | endoplasmic reticulum | 2.4.1.17 | V3C99_007540 | -
3HIBUPGLUC_Sitr | 3-hydroxy S-ibuprofen-glucuronide [endoplasmic reticulum] <=> 3-hydroxy S-ibuprofen-glucuronide [cytosol] | several | - | - | -
release of 3-hydroxy S-ibuprofen-glucuronide into hepatic vein | 3-hydroxy S-ibuprofen-glucuronide [cytosol] <=> 3-hydroxy S-ibuprofen-glucuronide [extracellular] | several | - | - | -
3HIBUP_Sitr | 3-hydroxy S-ibuprofen [endoplasmic reticulum] <=> 3-hydroxy S-ibuprofen [cytosol] | several | - | - | -
release of S-3-hydroxy-ibuprofen into hepatic vein | 3-hydroxy S-ibuprofen [cytosol] <=> 3-hydroxy S-ibuprofen [extracellular] | several | - | - | -
oxidation of S-3-hydroxy ibuprofen to S-carboxy ibuprofen | O2 + 3-hydroxy S-ibuprofen => H+ + H2O + S-carboxy ibuprofen | cytosol | 1.14.13.- | V3C99_015041 or V3C99_015153 | -
release of S-carboxy ibuprofen into hepatic vein | S-carboxy ibuprofen [cytosol] <=> S-carboxy ibuprofen [extracellular] | several | - | - | -
CARIBUP_Sitr | S-carboxy ibuprofen [cytosol] <=> S-carboxy ibuprofen [endoplasmic reticulum] | several | - | - | -
glucuronidation of S-carboxy ibuprofen | UDP-glucuronate + S-carboxy ibuprofen => UDP + S-carboxy ibuprofen glucuronide | endoplasmic reticulum | 2.4.1.17 | V3C99_007540 | -
CARIBUPGLU_Sitr | S-carboxy ibuprofen glucuronide [cytosol] <=> S-carboxy ibuprofen glucuronide [endoplasmic reticulum] | several | - | - | -
thioesterification of ibuprofen_R in hepatocytes | ATP + CoA + ibuprofen-R => AMP + PPi + ibuprofen-CoA-R form | cytosol | 6.2.1.3 | V3C99_008910 | -
chiral conversion of R to S form of iburpofen in hepatocytes | ibuprofen-CoA-R form <=> ibuprofen-CoA-S form | cytosol | 5.1.99.4 | V3C99_007607 | -
hydrolysis of ibuprofen-CoA in hepatocytes | H2O + ibuprofen-CoA-S form => CoA + H+ + ibuprofen-S | cytosol | 3.1.2.2, 3.1.2.27, 3.1.2.- | V3C99_015552 | -
taurine conjugation of S-ibuprofen | taurine + ibuprofen-CoA-S form => CoA + H+ + taurine conjugate of S-ibuprofen | cytosol | - | - | -
release of taurine conjugate of S-ibuprofen into hepatic vein | taurine conjugate of S-ibuprofen [cytosol] <=> taurine conjugate of S-ibuprofen [extracellular] | several | - | - | -
passive diffusion of ibuprofen_R | ibuprofen-R [extracellular] <=> ibuprofen-R [cytosol] | several | - | - | -
IBUP_Ritr | ibuprofen-R [cytosol] <=> ibuprofen-R [endoplasmic reticulum] | several | - | - | -
oxidation of R-ibuprofen to 2-hydroxy-ibuprofen in heaptocytes | H+ + NADPH + O2 + ibuprofen-R => H2O + NADP+ + 2-hydroxy-R-ibuprofen | endoplasmic reticulum | 1.14.13.-, 1.14.14.1 | V3C99_014759 or V3C99_014761 or V3C99_015041 or V3C99_015153 | -
2HIBUP_Ritr | 2-hydroxy-R-ibuprofen [endoplasmic reticulum] <=> 2-hydroxy-R-ibuprofen [cytosol] | several | - | - | -
release of R-2-hydroxy-ibuprofen into hepatic vein | 2-hydroxy-R-ibuprofen [cytosol] <=> 2-hydroxy-R-ibuprofen [extracellular] | several | - | - | -
oxidation of R-ibuprofen to 3-hydroxy-ibuprofen in heaptocytes | H+ + NADPH + O2 + ibuprofen-R => H2O + NADP+ + 3-hydroxy R-ibuprofen | endoplasmic reticulum | 1.14.13.-, 1.14.14.1 | V3C99_014759 or V3C99_014761 or V3C99_015041 or V3C99_015153 | -
3HIBUP_Ritr | 3-hydroxy R-ibuprofen [endoplasmic reticulum] <=> 3-hydroxy R-ibuprofen [cytosol] | several | - | - | -
release of R-3-hydroxy-ibuprofen into hepatic vein | 3-hydroxy R-ibuprofen [cytosol] <=> 3-hydroxy R-ibuprofen [extracellular] | several | - | - | -
oxidation of R-3-hydroxy ibuprofen to R-carboxy ibuprofen | O2 + 3-hydroxy R-ibuprofen => H+ + H2O + R-carboxy ibuprofen | cytosol | 1.14.13.- | V3C99_015041 or V3C99_015153 | -
release of R-carboxy ibuprofen into hepatic vein | R-carboxy ibuprofen [cytosol] <=> R-carboxy ibuprofen [extracellular] | several | - | - | -
uptake of Losartan-E3174 into hepatocytes via diffusion | Losartan-E3174/ losartan-M6 [extracellular] <=> Losartan-E3174/ losartan-M6 [cytosol] | several | - | - | -
uptake of Losartan-E3174 into hepatocytes | chloride [cytosol] + Losartan-E3174/ losartan-M6 [extracellular] <=> chloride [extracellular] + Losartan-E3174/ losartan-M6 [cytosol] | several | - | - | -
uptake of Losartan-N2-glucuronide / Losartan-M7 into hepatocytes | chloride [cytosol] + Losartan-N2-glucuronide / Losartan-M7 [extracellular] <=> chloride [extracellular] + Losartan-N2-glucuronide / Losartan-M7 [cytosol] | several | - | - | -
uptake of losartan via antiport into enterocytes | chloride [cytosol] + Losartan [extracellular] <=> chloride [extracellular] + Losartan [cytosol] | several | - | - | -
efflux of Torasemide-M1 into hepatic vein | chloride [extracellular] + Torasemide-M1 [cytosol] <=> chloride [cytosol] + Torasemide-M1 [extracellular] | several | - | - | -
efflux of Torasemide-M3 into hepatic vein | chloride [extracellular] + Torasemide-M3 [cytosol] <=> chloride [cytosol] + Torasemide-M3 [extracellular] | several | - | - | -
efflux of Torasemide-M5 into hepatic vein | chloride [extracellular] + Torasemide-M5 [cytosol] <=> chloride [cytosol] + Torasemide-M5 [extracellular] | several | - | - | -
efflux of Torasemide into hepatic vein | chloride [extracellular] + Torasemide [cytosol] <=> chloride [cytosol] + Torasemide [extracellular] | several | - | - | -
uptake of torasemide into enterocytes via antiport | HCO3- [cytosol] + Torasemide [extracellular] <=> HCO3- [extracellular] + Torasemide [cytosol] | several | - | - | -
uptake of rosuvastatin by enterocytes | HCO3- [cytosol] + rosuvastatin [extracellular] <=> HCO3- [extracellular] + rosuvastatin [cytosol] | several | - | V3C99_014582 | -
uptake of pitavastatin by enterocytes | HCO3- [cytosol] + pitavastatin [extracellular] <=> HCO3- [extracellular] + pitavastatin [cytosol] | several | - | V3C99_014582 | -
efflux of pitavastatin by BCRP from the enterocytes into lumen | ATP [cytosol] + H2O [cytosol] + pitavastatin [cytosol] => ADP [cytosol] + H+ [cytosol] + Pi [cytosol] + pitavastatin [extracellular] | several | - | V3C99_002790 or V3C99_008223 or V3C99_008229 or V3C99_008672 or V3C99_008675 | -
efflux of pitavastatin from enterocytes into portal blood | pitavastatin [cytosol] <=> pitavastatin [extracellular] | several | - | - | -
PTVSTitr | pitavastatin [cytosol] <=> pitavastatin [endoplasmic reticulum] | several | - | - | -
glucuronidation of pitavastatin in hepatocytes | 2 UDP-glucuronate + pitavastatin => 2 UDP + pitavastatin-glucuronide | endoplasmic reticulum | 2.4.1.17 | V3C99_007540 | -
spontaneous conversion of glucuronide to lactone form of pitavastatin in hepatocytes | pitavastatin-glucuronide => 2 glucuronate + pitavastatin-lactone | endoplasmic reticulum | - | - | -
hydrolysis of latone to free acid form of pitavastatin in hepatocytes | 2 H2O + pitavastatin-lactone => 2 H+ + pitavastatin | endoplasmic reticulum | 3.1.1.2 | V3C99_006366 | -
oxidation of pitavastatin to pitavastatin-M13 in hepatocytes | H+ + NADPH + 2 O2 + pitavastatin => H2O2 + NADP+ + pitavastatin-M13 | endoplasmic reticulum | 1.14.13.-, 1.14.14.1 | V3C99_015041 or V3C99_015153 | -
PTVSTM13itr | pitavastatin-M13 [endoplasmic reticulum] <=> pitavastatin-M13 [cytosol] | several | - | - | -
PTVSTM13te | pitavastatin-M13 [cytosol] <=> pitavastatin-M13 [extracellular] | several | - | - | -
oxidation of pitavastatin to pitavastatin-M3 in hepatocytes | O2 + pitavastatin => 2 H2O + pitavastatin-M3 | endoplasmic reticulum | 1.14.13.- | V3C99_014759 or V3C99_014761 | -
PTVSTM3itr | pitavastatin-M3 [cytosol] <=> pitavastatin-M3 [endoplasmic reticulum] | several | - | - | -
PTVSTLACitr | pitavastatin-lactone [endoplasmic reticulum] <=> pitavastatin-lactone [cytosol] | several | - | - | -
exit of pravastatin-lactone into hepatic vein | pitavastatin-lactone [cytosol] <=> pitavastatin-lactone [extracellular] | several | - | - | -
efflux of rosuvastatin by BCRP from the enterocytes into lumen | ATP [cytosol] + H2O [cytosol] + rosuvastatin [cytosol] => ADP [cytosol] + H+ [cytosol] + Pi [cytosol] + rosuvastatin [extracellular] | several | - | V3C99_002790 or V3C99_008223 or V3C99_008229 or V3C99_008672 or V3C99_008675 | -
exit of rosuvastatin into hepatic vein | rosuvastatin [cytosol] <=> rosuvastatin [extracellular] | several | - | - | -
RSVitr | rosuvastatin [cytosol] <=> rosuvastatin [endoplasmic reticulum] | several | - | - | -
demethylation of rosuvastatin in hepatocytes | H+ + NADPH + O2 + 2 SAH + rosuvastatin => H2O2 + NADP+ + 2 SAM + N-desmethyl-rosuvastatin | endoplasmic reticulum | 1.14.13.- | V3C99_015041 or V3C99_015153 | -
NDERSVitr | N-desmethyl-rosuvastatin [cytosol] <=> N-desmethyl-rosuvastatin [endoplasmic reticulum] | several | - | - | -
glucuronidation of rosuvastatin in hepatocytes | 2 UDP-glucuronate + rosuvastatin => 2 UDP + rosuvastatin-glucuronide | endoplasmic reticulum | - | - | -
spontaneous conversion to rosuvastatin-5S-lactone in hepatocytes | rosuvastatin-glucuronide => 2 glucuronate + rosuvastatin-5S-lactone | endoplasmic reticulum | - | - | -
RSVLACitr | rosuvastatin-5S-lactone [cytosol] <=> rosuvastatin-5S-lactone [endoplasmic reticulum] | several | - | - | -
beta-glucuronidase of rosuvastatin-glucuronide in hepatocytes | 2 H2O + rosuvastatin-glucuronide => 2 glucuronate + 2 H+ + rosuvastatin | endoplasmic reticulum | - | - | -
uptake of torasemide into hepatocytes via OAT1 | AKG [cytosol] + Na+ [extracellular] + Torasemide [extracellular] <=> AKG [extracellular] + Na+ [cytosol] + Torasemide [cytosol] | several | - | V3C99_016859 | -
uptake of torasemide into enterocytes via diffusion | Torasemide [extracellular] <=> Torasemide [cytosol] | several | - | - | -
TMDitr | Torasemide [cytosol] <=> Torasemide [endoplasmic reticulum] | several | - | - | -
tolyl methylhydroxylation of torasemide in hepatocytes | H+ + NADPH + O2 + Torasemide => H2O + NADP+ + Torasemide-M1 | endoplasmic reticulum | 1.14.13.- | V3C99_015041 or V3C99_015153 | -
oxidation of torasemide-M1 to M5 in hepatocytes | O2 + Torasemide-M1 => H+ + H2O + Torasemide-M5 | endoplasmic reticulum | 1.14.13.- | V3C99_015041 or V3C99_015153 | -
TMDM5itr | Torasemide-M5 [cytosol] <=> Torasemide-M5 [endoplasmic reticulum] | several | - | - | -
TMDM1itr | Torasemide-M1 [endoplasmic reticulum] <=> Torasemide-M1 [cytosol] | several | - | - | -
hydroxylation of torasemide to torasemide-M3 in hepatocytes | H+ + NADPH + O2 + Torasemide => H2O + NADP+ + Torasemide-M3 | endoplasmic reticulum | - | - | -
TMDM3itr | Torasemide-M3 [cytosol] <=> Torasemide-M3 [endoplasmic reticulum] | several | - | - | -
efflux of losartan by P-gp from the enterocytes into lumen | ATP [cytosol] + H2O [cytosol] + Losartan [cytosol] => ADP [cytosol] + H+ [cytosol] + Pi [cytosol] + Losartan [extracellular] | several | 3.6.3.44 | V3C99_006669 or V3C99_010198 | -
uptake of losartan via diffusion into enterocytes | Losartan [extracellular] <=> Losartan [cytosol] | several | - | - | -
LSTNitr | Losartan [cytosol] <=> Losartan [endoplasmic reticulum] | several | - | - | -
oxidation of losartan to active metabolite EXP3174 (M6) in hepatocytes | O2 + Losartan => H+ + H2O + Losartan-E3174/ losartan-M6 | endoplasmic reticulum | 1.14.13.- | V3C99_014759 or V3C99_014761 or V3C99_015041 or V3C99_015153 | -
glucuronidation of losartan-M6 to losartan-M4 in hepatocytes | UDP-glucuronate + Losartan-E3174/ losartan-M6 => UDP + Losartan-M4 (glucuronide derivative) | endoplasmic reticulum | - | - | -
LSTNM4itr | Losartan-M4 (glucuronide derivative) [cytosol] <=> Losartan-M4 (glucuronide derivative) [endoplasmic reticulum] | several | - | - | -
LST4EXPitr | Losartan-E3174/ losartan-M6 [endoplasmic reticulum] <=> Losartan-E3174/ losartan-M6 [cytosol] | several | - | - | -
formation of losartan-N1-glucuronide in hepatocytes | UDP-glucuronate + Losartan => UDP + Losartan-N1-glucuronide | endoplasmic reticulum | 2.4.1.17 | V3C99_007540 | -
LSTN1GLUCitr | Losartan-N1-glucuronide [cytosol] <=> Losartan-N1-glucuronide [endoplasmic reticulum] | several | - | - | -
oxidation of losartan to Losartan-M1 in hepatocytes | H+ + NADPH + O2 + Losartan => H2O + NADP+ + Losartan-M1 | endoplasmic reticulum | 1.14.13.- | V3C99_014759 or V3C99_014761 or V3C99_015041 or V3C99_015153 | -
LSTNM1itr | Losartan-M1 [cytosol] <=> Losartan-M1 [endoplasmic reticulum] | several | - | - | -
oxidation of losartan to Losartan-M2 in hepatocytes | H+ + NADPH + O2 + Losartan => H2O + NADP+ + Losartan-M2 | endoplasmic reticulum | 1.14.13.- | V3C99_014759 or V3C99_014761 or V3C99_015041 or V3C99_015153 | -
LSTNM2itr | Losartan-M2 [cytosol] <=> Losartan-M2 [endoplasmic reticulum] | several | - | - | -
oxidation of losartan to Losartan-M5 in hepatocytes | H+ + NADPH + O2 + Losartan => H2O + NADP+ + Losartan-M5 | endoplasmic reticulum | 1.14.13.- | V3C99_014759 or V3C99_014761 or V3C99_015041 or V3C99_015153 | -
LSTNM5itr | Losartan-M5 [cytosol] <=> Losartan-M5 [endoplasmic reticulum] | several | - | - | -
glucuronidation of losartan to losartan-M7/Losartan-N2-glucuronide in hepatocytes | UDP-glucuronate + Losartan => UDP + Losartan-N2-glucuronide / Losartan-M7 | endoplasmic reticulum | 2.4.1.17 | V3C99_007540 | -
LSTNM7itr | Losartan-N2-glucuronide / Losartan-M7 [endoplasmic reticulum] <=> Losartan-N2-glucuronide / Losartan-M7 [cytosol] | several | - | - | -
uptake of Losartan-N2-glucuronide / Losartan-M7 into hepatocytes via diffusion | Losartan-N2-glucuronide / Losartan-M7 [extracellular] <=> Losartan-N2-glucuronide / Losartan-M7 [cytosol] | several | - | - | -
efflux of Losartan-N1-glucuronide into hepatic vein | Losartan-N1-glucuronide [cytosol] <=> Losartan-N1-glucuronide [extracellular] | several | - | - | -
efflux of Losartan-M1 into hepatic vein | Losartan-M1 [cytosol] <=> Losartan-M1 [extracellular] | several | - | - | -
efflux of Losartan-M2 into hepatic vein | Losartan-M2 [cytosol] <=> Losartan-M2 [extracellular] | several | - | - | -
efflux of Losartan-M4 (glucuronide derivative) into hepatic vein | Losartan-M4 (glucuronide derivative) [cytosol] <=> Losartan-M4 (glucuronide derivative) [extracellular] | several | - | - | -
efflux of Losartan-M5 into hepatic vein | Losartan-M5 [cytosol] <=> Losartan-M5 [extracellular] | several | - | - | -
efflux of N-desmethyl-rosuvastatin into bile | ATP [cytosol] + H2O [cytosol] + N-desmethyl-rosuvastatin [cytosol] => ADP [cytosol] + H+ [cytosol] + Pi [cytosol] + N-desmethyl-rosuvastatin [extracellular] | several | - | V3C99_002790 or V3C99_008223 or V3C99_008229 or V3C99_008672 or V3C99_008675 | -
oxidation of nifepine to nitropyridine metabolite in hepatocytes | NADP+ + nifedipine => H+ + NADPH + Nitropyridine metabolite of nifedipine | cytosol | - | - | -
exit of nitropyridine metabolite of nifedipine into portal vein | Nitropyridine metabolite of nifedipine [cytosol] <=> Nitropyridine metabolite of nifedipine [extracellular] | several | - | - | -
NFDNPYitr | Nitropyridine metabolite of nifedipine [cytosol] <=> Nitropyridine metabolite of nifedipine [endoplasmic reticulum] | several | - | - | -
demethylation of nitropyridine metabolite of nifedipine in hepatocytes | SAH + Nitropyridine metabolite of nifedipine => SAM + acid metabolite of nifedipine | endoplasmic reticulum | - | - | -
oxidation of acid metabolite of nifedipine in hepatocytes | H+ + NADPH + O2 + acid metabolite of nifedipine => H2O + NADP+ + hydroxy metabolite of nifedipine | endoplasmic reticulum | 1.14.13.-, 1.14.14.1 | V3C99_014759 or V3C99_014761 | -
NFDOHitr | hydroxy metabolite of nifedipine [endoplasmic reticulum] <=> hydroxy metabolite of nifedipine [cytosol] | several | - | - | -
lactonization of hydroxy metabolite of nifedipine in hepatocytes | H+ + hydroxy metabolite of nifedipine <=> H2O + lactone form of nifedipine | cytosol | - | - | -
exit of lactone form of nifedipine into portal vein | lactone form of nifedipine [cytosol] <=> lactone form of nifedipine [extracellular] | several | - | - | -
exit of hydroxy metabolite of nifedipine into portal vein | hydroxy metabolite of nifedipine [cytosol] <=> hydroxy metabolite of nifedipine [extracellular] | several | - | - | -
NFDACitr | acid metabolite of nifedipine [endoplasmic reticulum] <=> acid metabolite of nifedipine [cytosol] | several | - | - | -
exit of acid metabolite of nifedipine into portal vein | acid metabolite of nifedipine [cytosol] <=> acid metabolite of nifedipine [extracellular] | several | - | - | -
efflux of pitavastatin-M3 into bile | ATP [cytosol] + H2O [cytosol] + pitavastatin-M3 [cytosol] => ADP [cytosol] + H+ [cytosol] + Pi [cytosol] + pitavastatin-M3 [extracellular] | several | - | V3C99_002790 or V3C99_008223 or V3C99_008229 or V3C99_008672 or V3C99_008675 | -
efflux of rosuvastatin-5S-lactone into bile | ATP [cytosol] + H2O [cytosol] + rosuvastatin-5S-lactone [cytosol] => ADP [cytosol] + H+ [cytosol] + Pi [cytosol] + rosuvastatin-5S-lactone [extracellular] | several | - | V3C99_002790 or V3C99_008223 or V3C99_008229 or V3C99_008672 or V3C99_008675 | -
conversion of lactone to open acid form of rosuvastatin | 2 H2O + rosuvastatin-5S-lactone => 2 H+ + rosuvastatin | cytosol | 3.1.1.81 | V3C99_006366 | -
threo isomer formation of fluvastatin | fluvastatin => threo-isomer of fluvastain | cytosol | - | - | -
exit of threo-isomer of fluvastain into hepatic vein for excretion in urine | threo-isomer of fluvastain [cytosol] <=> threo-isomer of fluvastain [extracellular] | several | - | - | -